Heme O biosynthesis in Pseudonocardia ammonioxydans

Class: Porphyrin-containing compound metabolism. Proteins placed by automatic annotation (unreviewed entries).

Sub-pathway: heme O from protoheme
Step 1 of 1: heme o synthase (EC 2.5.1.141). Genes: ctaB (SAMN05216207_10171, A0A1I5A6B7)
  heme b + (2E,6E)-farnesyl diphosphate + H2O = Fe(II)-heme o + diphosphate [RHEA:28070]
